Organism: Gordonia lacunae. Proteins placed by automatic annotation (unreviewed entries).

Other members. Genes: pup (CA982_11770, A0A243QAR0), prcA (CA982_11780, A0A243QAW0), pafA (CA982_11785, A0A243QBM9), prcB (CA982_11775, A0A243QD29)

Pathway: proteasomal Pup-dependent pathway (protein degradation) in Gordonia lacunae.
